GMP biosynthesis in Cryobacterium glaciale

Class: Purine metabolism. Proteins placed by automatic annotation (unreviewed entries).

Sub-pathway: GMP from XMP (L-Gln route)
Step 1 of 1: GMP synthase (glutamine-hydrolyzing) (EC 6.3.5.2). Genes: guaA (E3O06_07965, A0A4R8UY50)
  XMP + L-glutamine + ATP + H2O = GMP + L-glutamate + AMP + diphosphate + 2 H(+) [RHEA:11680]
